Lateral root development

Organism: Humulus lupulus
Source: Plant Reactome R-HLH-9030693; GO: lateral root development (GO:0048527)

Inferred computationally, by protein orthology, from the curated rice pathway; names of forms and residue numbers follow that pathway's proteins.

Parent pathway: Root structure development
Child pathways:
- Lateral root initiation (followed by: Lateral root emergence)
- Lateral root emergence

Members (sub-pathways included) (8): HUMLU_hap_000012F_035.g1.t1, HUMLU_hap_001036F_003.g3.t2, HUMLU_hap_001354F_004.g5.t1, HUMLU_hap_001749F_009.g1.t1, HUMLU_hap_002225F_004.g1.t1, HUMLU_hap_003214F_001.g4.t1, HUMLU_hap_003735F.g11.t1, HUMLU_hap_007275F.g7.t1